Sulfur metabolism in Sarcoptes scabiei

Class: Energy metabolism. Proteins placed by automatic annotation (unreviewed entries).

Other members. Genes: SSS_1918 (A0A834RFJ3)
